# Nutrient uptake > metal homeostasis > iron > chelation-based strategy uptake

Organism: Quercus lobata
Source: MapMan bin assignment (PLAZA 5.0)

Nutrient uptake > metal homeostasis > iron > chelation-based strategy uptake > phytosiderophore biosynthesis (6):
LOC115994087, QL03p008757, QL03p013718, LOC115981763, LOC115980241, QL03p013669

Nutrient uptake > metal homeostasis > iron > chelation-based strategy uptake > ferric cation-chelator transporter (YSL) (15):
LOC115953576, LOC115959690, LOC115982074, YSL6, QL08p011900, QL08p012071, QL08p012066, QL02p056462, LOC115960001, QL09p054292, YSL3, YSL1, LOC115960402, LOC115957472, QL02p055408

Nutrient uptake > metal homeostasis > iron > chelation-based strategy uptake > iron-mobilizing coumarin biosynthesis (10):
- LOC115975298 (feruloyl CoA ortho-hydroxylase F6H1-3-like)
- LOC115982079 (feruloyl CoA ortho-hydroxylase F6H1-2-like)
- LOC115984049 (scopoletin 8-hydroxylase-like)
- LOC115981027 (feruloyl CoA ortho-hydroxylase F6H1-3-like)
- LOC115975550 (feruloyl CoA ortho-hydroxylase F6H1-3-like)
- LOC115975625 (feruloyl CoA ortho-hydroxylase F6H1-3-like)
- LOC115975752 (feruloyl CoA ortho-hydroxylase F6H1-3-like)
- LOC115975208 (feruloyl CoA ortho-hydroxylase F6H1-3-like)
- LOC115994543 (feruloyl CoA ortho-hydroxylase F6H1-3-like)
- LOC115975380 (feruloyl CoA ortho-hydroxylase F6H1-3-like)

Identifier: 25.4.2.2
Parent bin: Nutrient uptake > metal homeostasis > iron
Child terms with annotated genes: Nutrient uptake > metal homeostasis > iron > chelation-based strategy uptake > phytosiderophore biosynthesis (6); Nutrient uptake > metal homeostasis > iron > chelation-based strategy uptake > ferric cation-chelator transporter (YSL) (15); Nutrient uptake > metal homeostasis > iron > chelation-based strategy uptake > iron-mobilizing coumarin biosynthesis (10)
